A KEGG organism pathway
Organism: Balaenoptera acutorostrata scammoni (minke whale) (Eukaryotes > Animals > Mammals > Artiodactyla)
The steps and any description are KEGG's general ones. This genome's genes are matched to them by orthology.

Interactions and regulation (reference wiring, genes placed by orthology):
* Key: -> activation, -| inhibition, => induced expression, =| repressed expression, --- binding, -+- dissociation, ..> indirect effect, -/- lost interaction, ... state change.
* WNT1 group (WNT1, WNT2, WNT2B, WNT3, WNT3A, WNT4, WNT5A, WNT5B, WNT6, WNT7B, WNT7A, WNT8A, WNT8B, WNT9A, WNT9B, WNT10A, WNT10B, WNT11, WNT16) -> FZD7 group (FZD7, FZD1, FZD2, FZD3, FZD4, FZD6, FZD10, FZD9)
* FZD7 group -> DVL2/DVL1/DVL3
* DVL2/DVL1/DVL3 -| GSK3B
* the complex of GSK3B + AXIN1/AXIN2 + APC/APC2 -| CTNNB1
* the complex of PARD6A group (PARD6A, PARD6B, PARD6G, 103002939 [PARD6]) + PRKCI/PRKCZ + CDC42 + PARD3 --- the complex of MAGI1 + PTEN
* UBE3A -| the complex of CRB3 + PATJ + PALS1; the complex of MAGI1 + PTEN; the complex of SCRIB + DLG1/DLG2/DLG3 + LLGL1/LLGL2
* TLR3 -> TICAM1
* TICAM1 -> TRAF3
* TRAF3 -> the complex of IKBKE + TBK1
* the complex of IKBKE + TBK1 -> IRF3
* IRF3 => IFNB1
* UBE3A -> CTNNB1
* CTNNB1 --- TERT
* TERT --- TCF7/TCF7L1/TCF7L2
* EP300/CREBBP -> TP53
* TADA3 -> TP53
* VWF group (VWF, THBS1, THBS4, THBS2, COMP, THBS3, FN1, COL1A2, COL1A1, COL2A1, COL4A5, COL4A1, COL4A6, COL4A2, COL4A4, COL4A3, COL6A6, COL6A5, COL6A2, COL6A1, COL6A3, COL9A2, COL9A3, COL9A1, LAMA2, LAMA1, LAMA3, LAMA5, LAMA4, LAMB1, LAMB2, LAMB3, LAMB4, LAMC1, LAMC2, LAMC3, CHAD, RELN, SPP1, VTN, TNR, TNN, TNXB, TNC, IBSP, 102999723 [COL2A]) -> the complex of ITGA1 group (ITGA1, ITGA2, ITGA2B, ITGA3, ITGA4, ITGA5, ITGA6, ITGA7, ITGA8, ITGA9, ITGA10, ITGA11, ITGAV) + ITGB1 group (ITGB1, ITGB3, ITGB4, ITGB5, ITGB6, ITGB7, ITGB8) + PTK2
* TNF -> TNFRSF1A
* FASLG -> FAS
* FAS -> FADD
* FADD -> CASP8
* CASP8 -> CASP3/LOC102999375
* TRADD -> FADD
* PTK2 -> PXN
* PTEN -| Phosphatidylinositol-3,4,5-trisphosphate
* Phosphatidylinositol-3,4,5-trisphosphate -> AKT3/AKT2/AKT1
* AKT3/AKT2/AKT1 -| the complex of TSC1 + TSC2; FOXO1
* AKT3/AKT2/AKT1 -| BAD; GSK3B (phosphorylation)
* AKT3/AKT2/AKT1 -> IKBKG/CHUK/IKBKB; MDM2 (phosphorylation)
* AKT3/AKT2/AKT1 -> VEGFA (indirect effect)
* the complex of TSC1 + TSC2 -| RHEB
* RHEB -> MTOR
* MTOR -> RPS6KB2/RPS6KB1 (phosphorylation)
* MTOR -| EIF4EBP1 (phosphorylation)
* IKBKG/CHUK/IKBKB -> NFKB1/RELA (indirect effect)
* GSK3B -| CCND1 (phosphorylation)
* FOXO1 => CDKN1B; CDKN1A
* CDKN1A -| the complex of CDK2 + CCNE2/CCNE1
* the complex of CDK2 + CCNE2/CCNE1 -> RB1/RBL1/RBL2
* RB1/RBL1/RBL2 -+- E2F1
* E2F1 => CCNA1/CCNA2; CCNE2/CCNE1
* CDKN1B -| the complex of CDK4/CDK6/103010593 [CDK4] + CCND1/CCND2/CCND3; the complex of CDK2 + CCNE2/CCNE1
* the complex of CDK4/CDK6/103010593 [CDK4] + CCND1/CCND2/CCND3 -> RB1/RBL1/RBL2
* MDM2 -| TP53
* UBE3A -| the complex of TSC1 + TSC2 (phosphorylation)
* PPP2CB group (PPP2CB, PPP2CA, PPP2R1A, PPP2R1B, PPP2R2C, PPP2R2B, PPP2R2D, PPP2R2A, PPP2R3A, PPP2R3C, PPP2R3B, PPP2R5D, PPP2R5C, PPP2R5E, PPP2R5A, PPP2R5B, 103019215 [PPP2C], LOC130708415) -| AKT3/AKT2/AKT1
* UBE3A -| TP53
* TP53 => CDKN1B; CDKN1A
* PSMC1 -> RB1/RBL1/RBL2
* PDGFRB -> PIK3CA group (PIK3CA, PIK3CB, PIK3CD, PIK3R1, PIK3R3, PIK3R2); GRB2
* PIK3CA group -> Phosphatidylinositol-3,4,5-trisphosphate
* GRB2 -> SOS1/SOS2
* SOS1/SOS2 -> HRAS/KRAS/NRAS
* HRAS/KRAS/NRAS -> RAF1
* RAF1 -> MAP2K1/MAP2K2 (phosphorylation)
* MAP2K1/MAP2K2 -> MAPK1/MAPK3 (phosphorylation)
* EGF -> EGFR
* EGFR -> GRB2
* EGFR => PTGS2
* EGFR -> PIK3CA group (indirect effect)
* PTGS2 -> Prostaglandin E2
* ATP6V1A group (ATP6V1A, ATP6V1B1, ATP6V1C1, ATP6V1C2, ATP6V1D, ATP6V1E2, ATP6V1E1, ATP6V1F, ATP6V1G2, ATP6V1G3, ATP6V1G1, ATP6V1H, ATP6V0A2, TCIRG1, ATP6V0A1, ATP6V0A4, ATP6V0D1, ATP6V0D2, ATP6V0E1, ATP6V0E2, ATP6V0C, ATP6V0B, ATP6AP1, 102997552 [ATPeV1B], 103003700 [ATPeV1B], 103016593 [ATPeV0A]) -| EGFR
* UBE3A -| NFX1
* NFX1 =| TERT
* the complex of HDAC1/HDAC2/103000794 [HDAC1_2] + CHD4 -| IRF1
* IRF1 => IFNB1
* Prostaglandin E2 -> PTGER4
* PTGER4 -> GNAS/103004158 [GNAS]
* GNAS/103004158 [GNAS] -> 3',5'-Cyclic AMP (indirect effect)
* 3',5'-Cyclic AMP -> PRKACA/PRKACB
* PRKACA/PRKACB -> CREB1 group (CREB1, CREB3L2, CREB3, CREB3L4, CREB3L1, CREB3L3, CREB5)
* PRKACA/PRKACB -| BAX (phosphorylation)
* CREB1 group => PTGER4
* IFNA7 group (IFNA7, IFNB1, LOC103007162, LOC103008826, LOC103010469, LOC103010766, LOC130708420, LOC130708421, LOC130708422, LOC130708423) -> the complex of IFNAR1 + IFNAR2
* the complex of IFNAR1 + IFNAR2 -> STAT2
* the complex of IFNAR1 + IFNAR2 --- JAK1; TYK2
* STAT2 --- STAT1
* STAT1 --- STAT2
* IRF9 --- the complex of STAT1 + STAT2
* the complex of STAT1 + STAT2 => EIF2AK2; OASL; MX1/MX2; ISG15
* JAG1 -> NOTCH1 group (NOTCH1, NOTCH2, NOTCH3, NOTCH4)
* MFNG/LFNG/RFNG -| NOTCH1 group
* the complex of NFX1 + PSEN1 => NOTCH1 group (indirect effect)
* the complex of NOTCH1 group + RBPJL + MAML2/MAML3/MAML1 => HES1/HES6/HES3; HEY1/HEYL/HEY2

Genes:
* WNT2 (103003752): Wnt family member 2 [K00182]
* WNT2B (103013943): Wnt family member 2B [K00182]
* WNT3 (103015001): Wnt family member 3 [K00312]
* WNT3A (103020927): Wnt family member 3A [K00312]
* WNT4 (103009300): Wnt family member 4 [K00408]
* WNT5A (103001360): protein Wnt-5a-like [K00444]
* WNT5B (103020226): Wnt family member 5B [K00444]
* WNT6 (102997453): Wnt family member 6 [K00445]
* WNT7B (103004744): Wnt family member 7B [K00572]
* WNT7A (103016619): protein Wnt-7a-like [K00572]
* WNT8A (103004198): Wnt family member 8A [K00714]
* WNT8B (103014029): Wnt family member 8B [K00714]
* PKM (102999998): pyruvate kinase, muscle [K00873; EC 2.7.1.40]
* PIK3CA (103012691): phosphatidylinositol-4,5-bisphosphate 3-kinase catalytic subunit alpha [K00922; EC 2.7.1.153]
* PIK3CB (103012931): phosphatidylinositol-4,5-bisphosphate 3-kinase catalytic subunit beta [K00922; EC 2.7.1.153]
* PIK3CD (103014043): phosphatidylinositol-4,5-bisphosphate 3-kinase catalytic subunit delta [K00922; EC 2.7.1.153]
* WNT9A (103012928): Wnt family member 9A [K01064]
* WNT9B (103020386): Wnt family member 9B [K01064]
* PTEN (102998704): phosphatase and tensin homolog [K01110; EC 3.1.3.16, 3.1.3.48, 3.1.3.67]
* WNT10A (103000687): Wnt family member 10A [K01357]
* WNT10B (103016899): Wnt family member 10B [K01357]
* WNT11 (103016115): Wnt family member 11 [K01384]
* WNT16 (103018475): Wnt family member 16 [K01558]
* APC (103001169): APC, WNT signaling pathway regulator [K02085]
* APC2 (103014178): APC2, WNT signaling pathway regulator [K02085]
* CDK4 (103000540): cyclin dependent kinase 4 [K02089; EC 2.7.11.22]
* 103010593: cyclin-dependent kinase 4-like [K02089; EC 2.7.11.22]
* CDK6 (103011327): cyclin dependent kinase 6 [K02091; EC 2.7.11.22]
* CTNNB1 (103019097): catenin beta 1 [K02105]
* ATP6V1H (103005586): V-type H+-transporting ATPase subunit H [K02144]
* ATP6V1A (103010870): ATPase H+ transporting V1 subunit A [K02145; EC 7.1.2.2]
* ATP6V0D1 (103007163): V-type H+-transporting ATPase subunit d [K02146]
* ATP6V0D2 (103008049): V-type H+-transporting ATPase subunit d [K02146]
* 102997552: V-type proton ATPase subunit B, brain isoform-like [K02147]
* 103003700: V-type proton ATPase subunit B, brain isoform-like [K02147]
* ATP6V1B1 (103008520): ATPase H+ transporting V1 subunit B1 [K02147]
* ATP6V1C1 (103000063): V-type H+-transporting ATPase subunit C [K02148]
* ATP6V1C2 (103001099): V-type H+-transporting ATPase subunit C [K02148]
* ATP6V1D (103004814): V-type H+-transporting ATPase subunit D [K02149]
* ATP6V1E2 (103003818): V-type H+-transporting ATPase subunit E [K02150]
* ATP6V1E1 (103014368): V-type H+-transporting ATPase subunit E [K02150]
* ATP6V1F (103000999): V-type H+-transporting ATPase subunit F [K02151]
* ATP6V1G2 (103006464): V-type H+-transporting ATPase subunit G [K02152]
* ATP6V1G3 (103017386): V-type H+-transporting ATPase subunit G [K02152]
* ATP6V1G1 (103019121): V-type H+-transporting ATPase subunit G [K02152]
* ATP6V0E1 (103005404): V-type H+-transporting ATPase subunit e [K02153]
* ATP6V0E2 (103006899): V-type H+-transporting ATPase subunit e [K02153]
* ATP6V0A2 (103002161): ATPase H+ transporting V0 subunit a2 [K02154]
* TCIRG1 (103010634): T-cell immune regulator 1, ATPase H+ transporting V0 subunit a3 [K02154]
* 103016593: V-type proton ATPase 116 kDa subunit a isoform 1-like [K02154]
* ATP6V0A1 (103019480): V-type proton ATPase 116 kDa subunit a isoform 1-like [K02154]
* ATP6V0A4 (103019646): ATPase H+ transporting V0 subunit a4 [K02154]
* ATP6V0C (103011540): V-type H+-transporting ATPase 16kDa proteolipid subunit [K02155]
* AXIN1 (103006014): axin 1 [K02157]
* BAD (103005702): BCL2 associated agonist of cell death [K02158]
* BAX (103019528): BCL2 associated X, apoptosis regulator [K02159]
* LOC102999375 (102999375): caspase 3 [K02187; EC 3.4.22.56]
* CASP3 (103019939): caspase 3 [K02187; EC 3.4.22.56]
* CDK2 (103012976): cyclin dependent kinase 2 [K02206; EC 2.7.11.22]
* FZD2 (102998345): frizzled class receptor 2 [K02235]
* FZD3 (103010053): frizzled class receptor 3 [K02329]
* DVL2 (103001138): segment polarity protein dishevelled [K02353]
* DVL1 (103006135): segment polarity protein dishevelled [K02353]
* DVL3 (103009589): segment polarity protein dishevelled [K02353]
* FZD4 (103020165): frizzled class receptor 4 [K02354]
* FADD (103014148): Fas associated via death domain [K02373]
* FZD6 (102999603): frizzled class receptor 6 [K02376]
* FZD7 (103008493): frizzled class receptor 7 [K02432]
* FZD1 (103019298): frizzled class receptor 1 [K02432]
* NFKB1 (102999230): nuclear factor kappa B subunit 1 [K02580]
* NOTCH1 (102997868): Notch 1 [K02599]
* TCF7 (103018264): transcription factor 7 (T-cell specific, HMG-box) [K02620]
* PIK3R1 (103007464): phosphoinositide-3-kinase regulatory subunit 1 [K02649]
* PIK3R3 (103008077): phosphoinositide-3-kinase regulatory subunit 3 [K02649]
* PIK3R2 (103009307): phosphoinositide-3-kinase regulatory subunit 2 [K02649]
* HRAS (103006545): HRas proto-oncogene, GTPase [K02833]
* FZD10 (103006051): frizzled class receptor 10 [K02842]
* FZD9 (103015505): frizzled class receptor 9 [K02842]
* PSMC1 (103002114): proteasome 26S subunit, ATPase 1 [K03062]
* GSK3B (102998893): glycogen synthase kinase 3 beta [K03083; EC 2.7.11.26]
* SOS1 (102999196): SOS Ras/Rac guanine nucleotide exchange factor 1 [K03099]
* SOS2 (103019365): SOS Ras/Rho guanine nucleotide exchange factor 2 [K03099]
* TBPL2 (102998040): TATA-box binding protein like 2 [K03120]
* TBP (103014400): TATA-box binding protein [K03120]
* TBPL1 (103015815): TATA-box binding protein like 1 [K03120]
* TNF (103005897): tumor necrosis factor [K03156]
* TNFRSF1A (103016474): TNF receptor superfamily member 1A [K03158]
* TRADD (102999164): TNFRSF1A associated via death domain [K03171]
* TRAF3 (102997874): TNF receptor associated factor 3 [K03174]
* WNT1 (103017176): Wnt family member 1 [K03209]
* PPP2R1A (103017366): serine/threonine-protein phosphatase 2A 65 kDa regulatory subunit A alpha isoform-like [K03456]
* PPP2R1B (103019457): protein phosphatase 2 scaffold subunit Abeta [K03456]
* ATP6V0B (103001758): V-type H+-transporting ATPase 21kDa proteolipid subunit [K03661]
* ATP6AP1 (103019591): V-type H+-transporting ATPase S1 subunit [K03662]
* VWF (103021101): von Willebrand factor [K03900]
* PARD3 (103004935): par-3 family cell polarity regulator [K04237]
* PTGER4 (103020571): prostaglandin E receptor 4 [K04261]
* PRKACA (103000011): protein kinase cAMP-activated catalytic subunit alpha [K04345; EC 2.7.11.11]
* PRKACB (103008319): protein kinase cAMP-activated catalytic subunit beta [K04345; EC 2.7.11.11]
* PPP2R2C (103001451): protein phosphatase 2 regulatory subunit Bgamma [K04354]
* PPP2R2B (103003377): protein phosphatase 2 regulatory subunit Bbeta [K04354]
* PPP2R2D (103015446): protein phosphatase 2 regulatory subunit Bdelta [K04354]
* PPP2R2A (103020854): protein phosphatase 2 regulatory subunit Balpha [K04354]
* EGF (103004366): epidermal growth factor [K04357]
* EGFR (103017029): epidermal growth factor receptor [K04361; EC 2.7.10.1]
* GRB2 (103010512): growth factor receptor bound protein 2 [K04364]
* RAF1 (103014337): Raf-1 proto-oncogene, serine/threonine kinase [K04366; EC 2.7.11.1]
* MAP2K1 (103017381): mitogen-activated protein kinase kinase 1 [K04368; EC 2.7.12.2]
* MAP2K2 (103018627): mitogen-activated protein kinase kinase 2 [K04369; EC 2.7.12.2]
* MAPK1 (102999619): mitogen-activated protein kinase 1 [K04371; EC 2.7.11.24]
* MAPK3 (103002590): mitogen-activated protein kinase 3 [K04371; EC 2.7.11.24]
* PPP2CB (103000342): protein phosphatase 2 catalytic subunit beta [K04382; EC 3.1.3.16]
* PPP2CA (103018989): protein phosphatase 2 catalytic subunit alpha [K04382; EC 3.1.3.16]
* 103019215: serine/threonine-protein phosphatase 2A catalytic subunit alpha isoform-like [K04382; EC 3.1.3.16]
* LOC130708415 (130708415): serine/threonine-protein phosphatase 2A catalytic subunit [K04382; EC 3.1.3.16]
* AXIN2 (103006133): axin 2 [K04385]
* FASLG (102999836): Fas ligand [K04389]
* FAS (103020508): Fas cell surface death receptor [K04390]
* CDC42 (103008817): cell division cycle 42 [K04393]
* CASP8 (103004642): caspase 8 [K04398; EC 3.4.22.61]
* TP53 (103003426): tumor protein p53 [K04451]
* AKT3 (103002026): AKT serine/threonine kinase 3 [K04456; EC 2.7.11.1]
* AKT2 (103004139): AKT serine/threonine kinase 2 [K04456; EC 2.7.11.1]
* AKT1 (103013147): AKT serine/threonine kinase 1 [K04456; EC 2.7.11.1]
* CHUK (103015414): conserved helix-loop-helix ubiquitous kinase [K04467; EC 2.7.11.10]
* TCF7L1 (103010166): transcription factor 7 like 1 [K04490]
* TCF7L2 (103010923): transcription factor 7 like 2 [K04491]
* EP300 (103000044): E1A binding protein p300 [K04498; EC 2.3.1.48]
* CREBBP (103016523): CREB binding protein [K04498; EC 2.3.1.48]
* CCND1 (103013404): cyclin D1 [K04503]
* PSEN1 (103001941): presenilin 1 [K04505; EC 3.4.23.-]
* 103004158: neuroendocrine secretory protein 55-like [K04632]
* GNAS (103004432): GNAS complex locus [K04632]
* THBS4 (102998613): thrombospondin 4 [K04659]
* THBS2 (102999752): thrombospondin 2 [K04659]
* COMP (103007252): cartilage oligomeric matrix protein [K04659]
* THBS3 (103007962): thrombospondin 3 [K04659]
* RBL1 (103004661): RB transcriptional corepressor like 1 [K04681]
* RPS6KB2 (102998750): ribosomal protein S6 kinase B2 [K04688; EC 2.7.11.1]
* RPS6KB1 (103019799): ribosomal protein S6 kinase B1 [K04688; EC 2.7.11.1]
* IRF9 (102998616): interferon regulatory factor 9 [K04693]
* ATM (102999600): ATM serine/threonine kinase [K04728; EC 2.7.11.1]
* RELA (103019614): RELA proto-oncogene, NF-kB subunit [K04735]
* PDGFRB (103019883): platelet derived growth factor receptor beta [K05089; EC 2.7.10.1]
* IFNAR1 (102998082): interferon alpha and beta receptor subunit 1 [K05130]
* IFNAR2 (103020704): interferon alpha and beta receptor subunit 2 [K05131]
* TLR3 (102998771): toll like receptor 3 [K05401]
* TBK1 (103013353): TANK binding kinase 1 [K05410; EC 2.7.11.10]
* IRF3 (103004904): interferon regulatory factor 3 [K05411]
* LOC103007162 (103007162): interferon alpha [K05414]
* LOC103008826 (103008826): interferon alpha [K05414]
* IFNA7 (103009695): interferon alpha 7 [K05414]
* LOC103010469 (103010469): interferon alpha [K05414]
* LOC103010766 (103010766): interferon alpha [K05414]
* LOC130708420 (130708420): interferon alpha [K05414]
* LOC130708421 (130708421): interferon alpha [K05414]
* LOC130708422 (130708422): interferon alpha [K05414]
* LOC130708423 (130708423): interferon alpha [K05414]
* IFNB1 (103011926): interferon beta [K05415]
* VEGFA (103008131): vascular endothelial growth factor A [K05448]
* MAGI1 (103013603): membrane associated guanylate kinase, WW and PDZ domain containing 1 [K05631]
* LAMC1 (102999353): laminin subunit gamma 1 [K05635]
* LAMB1 (102997450): laminin subunit beta 1 [K05636]
* LAMA2 (102998029): laminin subunit alpha 2 [K05637]
* LAMA1 (103011922): laminin subunit alpha 1 [K05637]
* FN1 (103018975): fibronectin 1 [K05717]
* ITGB1 (103008019): integrin subunit beta 1 [K05719]
* PTK2 (103013388): protein tyrosine kinase 2 [K05725; EC 2.7.10.2]
* PXN (103003171): paxillin [K05760]
* TICAM1 (103012352): toll like receptor adaptor molecule 1 [K05842]
* CREB1 (103017577): cAMP responsive element binding protein 1 [K05870]
* MFNG (103005287): MFNG O-fucosylpeptide 3-beta-N-acetylglucosaminyltransferase [K05948; EC 2.4.1.222]
* LFNG (103009108): LFNG O-fucosylpeptide 3-beta-N-acetylglucosaminyltransferase [K05948; EC 2.4.1.222]
* RFNG (103019781): RFNG O-fucosylpeptide 3-beta-N-acetylglucosaminyltransferase [K05948; EC 2.4.1.222]
* JAG1 (103001492): jagged 1 [K06052]
* RBPJL (103006356): recombination signal binding protein for immunoglobulin kappa J region like [K06053]
* HES1 (103018658): hes family bHLH transcription factor 1 [K06054]
* MAML2 (103001354): mastermind [K06061]
* MAML3 (103007038): mastermind [K06061]
* MAML1 (103010906): mastermind [K06061]
* HDAC1 (102998477): histone deacetylase 1 [K06067; EC 3.5.1.98]
* 103000794: probable histone deacetylase 1-B-like [K06067; EC 3.5.1.98]
* HDAC2 (103015711): histone deacetylase 2 [K06067; EC 3.5.1.98]
* PRKCI (103003679): protein kinase C iota [K06069; EC 2.7.11.13]
* CRB3 (102997556): crumbs 3, cell polarity complex component [K06090]
* PALS1 (103003701): membrane palmitoylated protein 5 [K06091]
* PATJ (103011460): PATJ, crumbs cell polarity complex component [K06092]
* 103002939: partitioning defective 6 homolog beta-like [K06093]
* PARD6A (103010954): par-6 family cell polarity regulator alpha [K06093]
* PARD6B (103020250): par-6 family cell polarity regulator beta [K06093]
* PARD6G (103021121): par-6 family cell polarity regulator gamma [K06093]
* LLGL1 (103000713): LLGL1, scribble cell polarity complex component [K06094]
* LLGL2 (103012538): LLGL2, scribble cell polarity complex component [K06094]
* COL1A2 (103006766): collagen type I alpha [K06236]
* COL1A1 (103019929): collagen type I alpha [K06236]
* COL4A5 (103009501): collagen type IV alpha 5 chain [K06237]
* COL4A1 (103009884): collagen type IV alpha 1 chain [K06237]
* COL4A6 (103009983): collagen type IV alpha 6 chain [K06237]
* COL4A2 (103010470): collagen type IV alpha 2 chain [K06237]
* COL4A4 (103010606): collagen type IV alpha 4 chain [K06237]
* COL4A3 (103020723): collagen type IV alpha 3 chain [K06237]
* COL6A6 (103000682): collagen type VI alpha 6 chain [K06238]
* COL6A5 (103000952): collagen type VI alpha 5 chain [K06238]
* COL6A2 (103005784): collagen type VI alpha 2 chain [K06238]
* COL6A1 (103006351): collagen type VI alpha 1 chain [K06238]
* COL6A3 (103009925): collagen type VI alpha 3 chain [K06238]
* LAMA3 (103004795): laminin, alpha 3/5 [K06240]
* LAMA5 (103010510): laminin subunit alpha 5 [K06240]
* LAMA3 (103012309): laminin, alpha 3 [K06240]
* LAMA4 (103014236): laminin subunit alpha 4 [K06241]
* LAMB2 (102999125): laminin subunit beta 2 [K06243]
* LAMB3 (103003030): laminin subunit beta 3 [K06244]
* LAMB4 (103006714): laminin subunit beta 4 [K06245]
* LAMC2 (103005240): laminin subunit gamma 2 [K06246]
* LAMC3 (103006188): laminin subunit gamma 3 [K06247]
* CHAD (102998876): chondroadherin [K06248]
* RELN (102999363): reelin [K06249; EC 3.4.21.-]
* SPP1 (103005187): secreted phosphoprotein 1 [K06250]
* VTN (103000100): vitronectin [K06251]
* TNR (103007093): tenascin R [K06252]
* TNN (103011265): tenascin N [K06252]
* TNXB (103014899): tenascin XB [K06252]
* TNC (103017087): tenascin C [K06252]
* IBSP (103005935): integrin binding sialoprotein [K06253]
* ITGA2B (102999724): integrin subunit alpha 2b [K06476]
* ITGA1 (103016121): integrin subunit alpha 1 [K06480]
* ITGA2 (103016586): integrin subunit alpha 2 [K06481]
* ITGA3 (103017998): integrin subunit alpha 3 [K06482]
* ITGA4 (103010335): integrin subunit alpha 4 [K06483]
* ITGA5 (103011640): integrin subunit alpha 5 [K06484]
* ITGA6 (103017654): integrin subunit alpha 6 [K06485]
* ITGAV (103000411): integrin subunit alpha V [K06487]
* ITGB3 (103005345): integrin subunit beta 3 [K06493]
* ITGB4 (103016174): integrin subunit beta 4 [K06525]
* ITGA7 (103006781): integrin subunit alpha 7 [K06583]
* ITGA8 (103020775): integrin subunit alpha 8 [K06584]
* ITGA9 (103013408): integrin subunit alpha 9 [K06585]
* ITGA10 (103004608): integrin subunit alpha 10 [K06586]
* ITGA11 (103015659): integrin subunit alpha 11 [K06587]
* ITGB5 (103010943): integrin subunit beta 5 [K06588]
* ITGB6 (103009431): integrin subunit beta 6 [K06589]
* ITGB7 (103006205): integrin subunit beta 7 [K06590]
* ITGB8 (103005840): integrin subunit beta 8 [K06591]
* RB1 (103013752): RB transcriptional corepressor 1 [K06618]
* CDKN1B (103001464): cyclin dependent kinase inhibitor 1B [K06624]
* CDKN1A (103005082): cyclin dependent kinase inhibitor 1A [K06625]
* CCNE2 (102997538): cyclin E2 [K06626]
* CCNE1 (103008660): cyclin E1 [K06626]
* CCNA1 (103013134): cyclin A1 [K06627]
* CCNA2 (103019807): cyclin A2 [K06627]
* ATR (103017117): ATR serine/threonine kinase [K06640; EC 2.7.11.1]
* MDM2 (103017808): MDM2 proto-oncogene [K06643; EC 2.3.2.27]
* 103007740: BOLA class I histocompatibility antigen, alpha chain BL3-7-like [K06751]
* 103008230: BOLA class I histocompatibility antigen, alpha chain BL3-7-like [K06751]
* FOXO1 (103020667): forkhead box O1 [K07201]
* MTOR (103004460): mechanistic target of rapamycin [K07203; EC 2.7.11.1]
* EIF4EBP1 (103018352): eukaryotic translation initiation factor 4E binding protein 1 [K07205]
* TSC1 (103010162): tuberous sclerosis 1 [K07206]
* TSC2 (103008177): tuberous sclerosis 2 [K07207]
* RHEB (103000566): Ras homolog enriched in brain [K07208]
* IKBKB (103015119): inhibitor of nuclear factor kappa B kinase subunit beta [K07209; EC 2.7.11.10]
* IKBKG (103017855): NF-kappa-B essential modulator-like [K07210]
* IKBKE (103013616): inhibitor of nuclear factor kappa B kinase subunit epsilon [K07211; EC 2.7.11.10]
* KRAS (103015457): KRAS proto-oncogene, GTPase [K07827]
* NRAS (103004931): neuroblastoma RAS viral oncogene homolog [K07828]
* COL9A2 (103005462): collagen type IX alpha 2 chain [K08131]
* COL9A3 (103019864): collagen type IX alpha 3 chain [K08131]
* COL9A1 (103020918): collagen type IX alpha 1 chain [K08131]
* CSNK1A1 (103000872): casein kinase 1 alpha 1 [K08957; EC 2.7.11.1]
* CREB5 (103009193): cAMP responsive element binding protein 5 [K09047]
* CREB3L2 (102999898): cAMP responsive element binding protein 3 like 2 [K09048]
* CREB3 (103001736): cAMP responsive element binding protein 3 [K09048]
* CREB3L4 (103003868): cAMP responsive element binding protein 3 like 4 [K09048]
* CREB3L1 (103007680): cAMP responsive element binding protein 3 like 1 [K09048]
* CREB3L3 (103018056): cAMP responsive element binding protein 3 like 3 [K09048]
* HES6 (103011371): hes family bHLH transcription factor 6 [K09087]
* HES3 (102997817): hes family bHLH transcription factor 3 [K09088]
* HEY1 (103001947): hes related family bHLH transcription factor with YRPW motif 1 [K09091]
* HEYL (103010304): hes related family bHLH transcription factor with YRPW motif-like [K09091]
* HEY2 (103014703): hes related family bHLH transcription factor with YRPW motif 2 [K09091]
* IRF1 (103009457): interferon regulatory factor 1 [K09444]
* CCND2 (103002964): cyclin D2 [K10151]
* CCND3 (103007761): cyclin D3 [K10152]
* TUBG2 (103016595): tubulin gamma-2 chain-like [K10389]
* 103016888: tubulin gamma-1 chain-like [K10389]
* LOC103019937 (103019937): tubulin gamma-1 chain-like [K10389]
* UBE3A (103010287): ubiquitin protein ligase E3A [K10587; EC 2.3.2.26]
* UBR4 (103018560): ubiquitin protein ligase E3 component n-recognin 4 [K10691; EC 2.3.2.27]
* TERT (103011022): telomerase reverse transcriptase [K11126; EC 2.7.7.49]
* JAK1 (103004050): Janus kinase 1 [K11217; EC 2.7.10.2]
* TYK2 (103004267): tyrosine kinase 2 [K11219; EC 2.7.10.2]
* STAT1 (103013781): signal transducer and activator of transcription 1-like [K11220]
* STAT2 (103000458): signal transducer and activator of transcription 2 [K11221]
* TADA3 (103000240): transcriptional adaptor 3 [K11315]
* PPP2R3A (102998572): protein phosphatase 2 regulatory subunit B''alpha [K11583]
* PPP2R3C (103001016): protein phosphatase 2 regulatory subunit B''gamma [K11583]
* PPP2R3B (103010358): uncharacterized LOC103010358 [K11583]
* PPP2R5D (102998528): protein phosphatase 2 regulatory subunit B'delta [K11584]
* PPP2R5C (103006105): protein phosphatase 2 regulatory subunit B'gamma [K11584]
* PPP2R5E (103010924): protein phosphatase 2 regulatory subunit B'epsilon [K11584]
* PPP2R5A (103018422): protein phosphatase 2 regulatory subunit B'alpha [K11584]
* PPP2R5B (103018733): protein phosphatase 2 regulatory subunit B'beta [K11584]
* CHD4 (103015158): chromodomain helicase DNA binding protein 4 [K11643; EC 5.6.2.-]
* PTGS2 (102999195): prostaglandin-endoperoxide synthase 2 [K11987; EC 1.14.99.1]
* DLG2 (103008780): discs large MAGUK scaffold protein 2 [K12075]
* DLG1 (103001527): discs large MAGUK scaffold protein 1 [K12076]
* ISG15 (103014948): ISG15 ubiquitin-like modifier [K12159]
* NFX1 (103016687): nuclear transcription factor, X-box binding 1 [K12236]
* NHERF1 (102999840): SLC9A3 regulator 1 [K13365]
* BCAP31 (102997989): B-cell receptor-associated protein 31 [K14009]
* BAK1 (102999845): putative Bcl-2 homologous antagonist/killer 2-like [K14021]
* OASL (103003609): 2'-5'-oligoadenylate synthase-like protein [K14608]
* MX1 (103002807): interferon-induced GTP-binding protein Mx [K14754]
* MX2 (103003659): interferon-induced GTP-binding protein Mx [K14754]
* SCRIB (103005200): scribbled planar cell polarity protein [K16175]
* EIF2AK2 (103006520): eukaryotic translation initiation factor 2 alpha kinase 2 [K16195; EC 2.7.11.1]
* RBL2 (103018620): RB transcriptional corepressor like 2 [K16332]
* THBS1 (103019307): thrombospondin 1 [K16857]
* E2F1 (103015828): E2F transcription factor 1 [K17454]
* PRKCZ (103004909): protein kinase C zeta [K18952; EC 2.7.11.13]
* 102999723: collagen type II alpha [K19719]
* COL2A1 (103008168): collagen type II alpha [K19719]
* NOTCH2 (103014791): Notch 2 [K20994]
* NOTCH3 (103013129): Notch 3 [K20995]
* NOTCH4 (103008998): Notch 4 [K20996]
* DLG3 (103012048): discs large MAGUK scaffold protein 3 [K21098]

This pathway is Human papillomavirus infection - Balaenoptera acutorostrata scammoni (minke whale).
KEGG pathway bacu05165
Class: Human Diseases > Infectious disease: viral
